Regulon: Medtr4g123040 targets
Species: Medicago truncatula
Database: PlantRegMap
Method: promoter scan with the factor's binding motif, no further support

Genes with the motif in their promoter (955):
Medtr1g017540, Medtr7g073140, Medtr3g107393, Medtr8g007365, Medtr7g116800, Medtr3g065590, Medtr1g108720, Medtr7g104760, Medtr1g038290, Medtr6g016375, Medtr3g050730, Medtr3g096340, Medtr1g027500, Medtr8g066350, Medtr6g069200, Medtr7g086800, Medtr1g055000, Medtr3g434790, Medtr7g055807, Medtr3g029900, Medtr4g120350, Medtr4g074160, Medtr1g045340, Medtr3g082270, Medtr3g097380,
Medtr2g014030, Medtr4g098770, Medtr5g062660, Medtr0051s0120, Medtr4g061843, Medtr5g064940, Medtr8g010490, Medtr3g052700, Medtr1g015900, Medtr4g052130, Medtr5g016820, Medtr1g097500, Medtr5g036990, Medtr3g054030, Medtr2g019610, Medtr2g007800, Medtr3g064310, Medtr8g105060, Medtr3g022260, Medtr1g084080, Medtr1g035670, Medtr5g098000, Medtr2g038290, Medtr7g069535, Medtr7g031900,
Medtr7g031960, Medtr2g039250, Medtr1g105530, Medtr5g078070, Medtr4g019560, Medtr5g040550, Medtr0552s0020, Medtr5g085650, Medtr7g010700, Medtr1g091037, Medtr0155s0050, Medtr2g046820, Medtr4g031680, Medtr1g036180, Medtr5g025350, Medtr4g051502, Medtr0675s0010, Medtr4g071060, Medtr5g042280, Medtr1g087310, Medtr1g091930, Medtr3g089170, Medtr2g010740, Medtr1g023210, Medtr2g046150,
Medtr5g070500, Medtr3g118160, Medtr5g010670, Medtr8g085760, Medtr1g061080, Medtr3g448620, Medtr3g094260, Medtr8g106240, Medtr2g020180, Medtr1g056280, Medtr7g088620, Medtr2g092980, Medtr1g096750, Medtr1g111690, Medtr4g123080, Medtr4g033005, Medtr4g107890, Medtr8g078200, Medtr3g073300, Medtr7g029230, Medtr3g113640, Medtr2g017815, Medtr4g031770, Medtr7g109970, Medtr1g093120,
Medtr8g021360, Medtr5g081230, Medtr6g007887, Medtr5g034210, Medtr7g091460, Medtr7g017900, Medtr1g103380, Medtr1g032540, Medtr4g092700, Medtr4g124580, Medtr4g098580, Medtr7g056303, Medtr3g100680, Medtr2g020360, Medtr0006s0260, Medtr3g055500, Medtr4g084790, Medtr3g083660, Medtr4g094925, Medtr3g050860, Medtr1g019825, Medtr5g060570, Medtr1g007180, Medtr1g115285, Medtr3g015830,
Medtr2g023030, Medtr4g035735, Medtr6g023835, Medtr2g078420, Medtr5g068470, Medtr3g083030, Medtr1g050640, Medtr1g080150, Medtr7g086300, Medtr8g046010, Medtr0002s1220, Medtr0791s0020, Medtr4g065133, Medtr2g021800, Medtr1g054550, Medtr5g048260, Medtr1g069905, Medtr2g083595, Medtr4g022900, Medtr4g084800, Medtr4g032390, Medtr6g005820, Medtr4g044740, Medtr7g024350, Medtr7g024300,
Medtr5g087840, Medtr3g099030, Medtr6g081230, Medtr6g065960, Medtr8g015530, Medtr7g012085, Medtr7g081605, Medtr4g063500, Medtr2g039410, Medtr2g035900, Medtr1g055215, Medtr7g091060, Medtr2g105780, Medtr2g072980, Medtr1g068580, Medtr1g033850, Medtr2g085085, Medtr1g052575, Medtr6g061230, Medtr1g076250, Medtr3g035940, Medtr4g121923, Medtr1g070525, Medtr3g103380, Medtr1g037100,
Medtr1g108730, Medtr7g105170, Medtr0006s0230, Medtr7g011230, Medtr1g062150, Medtr1g028200, Medtr5g084310, Medtr7g069310, Medtr5g038550, Medtr2g010520, Medtr2g450730, Medtr2g029050, Medtr8g058990, Medtr3g033980, Medtr4g058970, Medtr0384s0020, Medtr6g005670, Medtr0053s0040, Medtr7g013240, Medtr4g059755, Medtr7g099920, Medtr2g043360, Medtr8g096540, Medtr5g026700, Medtr8g046260,
Medtr7g100090, Medtr1g046540, Medtr6g463780, Medtr1g054655, Medtr7g090640, Medtr3g061720, Medtr0166s0030, Medtr5g037900, Medtr3g035335, Medtr5g067680, Medtr7g105560, Medtr0022s0450, Medtr8g075460, Medtr1874s0010, Medtr8g027845, Medtr2g038390, Medtr3g073010, Medtr3g437860, Medtr8g063270, Medtr1545s0020, Medtr3g014450, Medtr5g005970, Medtr1g069730, Medtr3g455890, Medtr8g470980,
Medtr2g059130, Medtr3g111160, Medtr6g049480, Medtr4g122635, Medtr4g008410, Medtr2g104960, Medtr6g016950, Medtr7g110980, Medtr5g006710, Medtr5g030940, Medtr2g007170, Medtr1g102470, Medtr5g018720, Medtr7g027680, Medtr3g102890, Medtr0968s0020, Medtr5g040070, Medtr5g017110, Medtr2g101820, Medtr2g073190, Medtr8g080690, Medtr3g076930, Medtr1g070820, Medtr7g068330, Medtr4g062190,
Medtr4g094905, Medtr1g112980, Medtr6g460710, Medtr4g113990, Medtr1g086870, Medtr4g073330, Medtr7g075810, Medtr8g020900, Medtr1g027520, Medtr5g036520, Medtr5g009280, Medtr6g080360, Medtr2g064080, Medtr6g014870, Medtr4g007630, Medtr3g089977, Medtr2g008310, Medtr8g028020, Medtr8g067530, Medtr7g081190, Medtr8g042820, Medtr7g083000, Medtr8g081540, Medtr7g117380, Medtr5g058575,
Medtr2g104610, Medtr7g059170, Medtr4g113780, Medtr6g037520, Medtr1g105820, Medtr0388s0020, Medtr3g466540, Medtr6g037230, Medtr5g031840, Medtr5g093940, Medtr8g446060, Medtr2g009310, Medtr0084s0060, Medtr2g082090, Medtr1g014030, Medtr5g049870, Medtr1g030850, Medtr5g046280, Medtr3g092500, Medtr4g091910, Medtr7g090650, Medtr8g078270, Medtr5g065843, Medtr8g445910, Medtr6g033275,
Medtr5g073320, Medtr4g064670, Medtr3g081400, Medtr4g115020, Medtr2g091145, Medtr8g042360, Medtr7g055730, Medtr4g046680, Medtr8g028510, Medtr7g062940, Medtr4g054220, Medtr5g045250, Medtr0021s0280, Medtr1g052090, Medtr8g030737, Medtr5g061520, Medtr3g086190, Medtr7g417770, Medtr4g049300, Medtr3g056630, Medtr3g451410, Medtr4g060740, Medtr4g053330, Medtr7g087080, Medtr0017s0160,
Medtr0920s0010, Medtr1g090780, Medtr1g115165, Medtr1g093115, Medtr7g056733, Medtr5g013790, Medtr6g472260, Medtr8g090305, Medtr7g092180, Medtr8g019110, Medtr8g080020, Medtr8g072310, Medtr0400s0030, Medtr2g070810, Medtr8g011575, Medtr5g027140, Medtr6g081080, Medtr3g090350, Medtr1g055385, Medtr0797s0020, Medtr2g019080, Medtr5g019170, Medtr5g011500, Medtr5g064950, Medtr7g109460,
Medtr1g117040, Medtr2g054440, Medtr5g035540, Medtr2g049000, Medtr6g052450, Medtr6g093210, Medtr7g059155, Medtr1g052270, Medtr7g082640, Medtr4g052570, Medtr4g080940, Medtr4g046020, Medtr3g054040, Medtr4g019880, Medtr1g087370, Medtr3g082120, Medtr4g016670, Medtr4g023670, Medtr7g082990, Medtr1g021970, Medtr6g015650, Medtr0352s0020, Medtr5g083200, Medtr5g055035, Medtr3g102660,
Medtr7g117190, Medtr1g036140, Medtr5g068540, Medtr5g093750, Medtr3g057070, Medtr2g027720, Medtr5g045140, Medtr2g022430, Medtr2g105190, Medtr6g004740, Medtr3g070210, Medtr4g091740, Medtr4g065590, Medtr4g046043, Medtr2g015320, Medtr6g069440, Medtr8g022730, Medtr7g063930, Medtr4g026430, Medtr6g059640, Medtr4g108910, Medtr2g049410, Medtr1g069630, Medtr8g019090, Medtr4g109290,
Medtr3g056750, Medtr7g026830, Medtr3g079840, Medtr7g018130, Medtr1g071540, Medtr7g078120, Medtr5g072830, Medtr3g026940, Medtr7g062780, Medtr8g062530, Medtr8g036970, Medtr6g061930, Medtr1g068945, Medtr7g117670, Medtr5g055450, Medtr6g057520, Medtr4g121475, Medtr8g467810, Medtr0054s0210, Medtr4g129010, Medtr1g090747, Medtr3g112260, Medtr2g083690, Medtr4g022860, Medtr2g037075,
Medtr8g006580, Medtr8g046320, Medtr7g074140, Medtr7g102490, Medtr6g464250, Medtr0007s0410, Medtr7g018040, Medtr6g022030, Medtr3g111680, Medtr7g111110, Medtr8g039630, Medtr5g092300, Medtr1g056490, Medtr5g043110, Medtr3g036120, Medtr5g017280, Medtr3g048160, Medtr5g026160, Medtr0449s0030, Medtr6g037350, Medtr3g070120, Medtr8g095480, Medtr4g127810, Medtr2g046750, Medtr4g093940,
Medtr1328s0010, Medtr0150s0030, Medtr6g071350, Medtr4g006900, Medtr4g061010, Medtr6g045905, Medtr1g067040, Medtr2g019930, Medtr8g044880, Medtr5g088740, Medtr5g083040, Medtr2g097860, Medtr1g069920, Medtr3g037400, Medtr8g442460, Medtr8g008840, Medtr7g023775, Medtr4g119770, Medtr7g056670, Medtr8g463500, Medtr2g023980, Medtr1g053380, Medtr7g056587, Medtr2g087180, Medtr4g109830,
Medtr4g115780, Medtr6g089270, Medtr0002s0780, Medtr7g070200, Medtr4g026550, Medtr4g052080, Medtr5g032420, Medtr3g093050, Medtr8g107010, Medtr1g043610, Medtr3g040520, Medtr5g053260, Medtr5g074500, Medtr4g094680, Medtr3g079380, Medtr3g114700, Medtr4g022510, Medtr2g029030, Medtr1g009750, Medtr8g064910, Medtr5g018530, Medtr1g101540, Medtr1g069860, Medtr1g060890, Medtr6g087890,
Medtr8g098615, Medtr5g098485, Medtr1g047870, Medtr8g071270, Medtr6g022860, Medtr8g010070, Medtr3g030930, Medtr2g093330, Medtr3g103050, Medtr7g047030, Medtr3g117050, Medtr2g066940, Medtr4g028100, Medtr1g046510, Medtr2g096850, Medtr4g069940, Medtr2g103530, Medtr2g025540, Medtr5g046260, Medtr7g062770, Medtr3g040790, Medtr8g079980, Medtr5g093900, Medtr1g007810, Medtr4g069300,
Medtr7g116380, Medtr8g445730, Medtr8g070070, Medtr8g011580, Medtr4g134800, Medtr3g063210, Medtr7g103870, Medtr7g021030, Medtr6g016955, Medtr3g064060, Medtr4g080740, Medtr7g073060, Medtr8g070105, Medtr8g099345, Medtr3g019150, Medtr5g095195, Medtr4g035750, Medtr0043s0040, Medtr1g107430, Medtr6g078480, Medtr7g112963, Medtr3g060850, Medtr2g021300, Medtr5g017830, Medtr4g048330,
Medtr4g124790, Medtr5g083650, Medtr4g071330, Medtr3g088380, Medtr2g063620, Medtr6g027910, Medtr0010s0400, Medtr5g080310, Medtr5g041680, Medtr5g005470, Medtr2g022310, Medtr5g017050, Medtr7g089970, Medtr1g018930, Medtr0054s0190, Medtr0771s0010, Medtr3g011130, Medtr6g465230, Medtr5g059620, Medtr5g007570, Medtr5g082000, Medtr4g051340, Medtr3g101320, Medtr7g100460, Medtr2g095440,
Medtr2g066990, Medtr3g464080, Medtr5g012390, Medtr3g056260, Medtr5g079340, Medtr0506s0040, Medtr8g016370, Medtr4g068730, Medtr0012s0280, Medtr4g088025, Medtr7g099910, Medtr2g029260, Medtr2g437070, Medtr6g043180, Medtr6g079410, Medtr5g005040, Medtr1g116020, Medtr3g049150, Medtr0365s0020, Medtr6g037030, Medtr8g041950, Medtr5g028370, Medtr4g132110, Medtr8g085540, Medtr8g038920,
Medtr4g022400, Medtr7g056677, Medtr4g102670, Medtr2g098250, Medtr4g053380, Medtr4g108060, Medtr2g049540, Medtr1g081625, Medtr3g022250, Medtr3g060650, Medtr4g056320, Medtr1g032490, Medtr8g058930, Medtr1g061000, Medtr5g076190, Medtr1g035660, Medtr8g039570, Medtr4g084280, Medtr1g094980, Medtr7g078710, Medtr5g012830, Medtr5g082910, Medtr3g110148, Medtr2g094900, Medtr4g033220,
Medtr2g030260, Medtr3g005520, Medtr5g082320, Medtr8g059425, Medtr6g078920, Medtr3g087540, Medtr8g099480, Medtr4g057795, Medtr5g046290, Medtr4g125410, Medtr3g111390, Medtr4g029340, Medtr4g036410, Medtr2g076840, Medtr1g056840, Medtr3g110058, Medtr5g062830, Medtr1g048950, Medtr7g084090, Medtr7g047020, Medtr2g076490, Medtr3g021320, Medtr3g109240, Medtr8g067570, Medtr1g106200,
Medtr7g109410, Medtr3g111095, Medtr6g082050, Medtr7g090240, Medtr4g130650, Medtr4g129630, Medtr4g043785, Medtr0185s0010, Medtr4g025890, Medtr6g043810, Medtr8g005430, Medtr5g067970, Medtr6g032995, Medtr1g031660, Medtr0082s0180, Medtr8g092110, Medtr5g084790, Medtr5g022750, Medtr1g067420, Medtr7g029070, Medtr8g098595, Medtr8g092640, Medtr3g437790, Medtr1g052345, Medtr1g028390,
Medtr5g089410, Medtr5g095010, Medtr1g102290, Medtr7g086210, Medtr2g062620, Medtr5g029630, Medtr5g005870, Medtr4g133170, Medtr4g009080, Medtr8g079620, Medtr2g048900, Medtr8g037275, Medtr0658s0020, Medtr8g091660, Medtr6g064960, Medtr8g088920, Medtr1g036830, Medtr3g466550, Medtr6g087780, Medtr6g009500, Medtr5g045680, Medtr7g101000, Medtr7g087200, Medtr5g095830, Medtr7g044770,
Medtr4g071690, Medtr5g007560, Medtr8g019640, Medtr2g104440, Medtr5g046300, Medtr4g021033, Medtr4g069350, Medtr4g107900, Medtr2g038655, Medtr6g087100, Medtr2g090810, Medtr2g067150, Medtr3g098100, Medtr7g070630, Medtr5g041350, Medtr3g054200, Medtr6g006300, Medtr3g092900, Medtr1253s0010, Medtr7g072170, Medtr3g116050, Medtr5g008110, Medtr4g031785, Medtr3g110140, Medtr7g056300,
Medtr0208s0030, Medtr5g019160, Medtr1g095810, Medtr1g053590, Medtr1g021638, Medtr6g053940, Medtr5g093430, Medtr2g023560, Medtr3g074790, Medtr4g064030, Medtr4g091990, Medtr1g080510, Medtr4g094208, Medtr2g054150, Medtr3g073005, Medtr6g055095, Medtr4g063895, Medtr8g040660, Medtr3g035965, Medtr1g105085, Medtr1g057430, Medtr8g094970, Medtr4g011630, Medtr2g019025, Medtr8g039410,
Medtr7g096030, Medtr6g033775, Medtr8g028115, Medtr2g101420, Medtr3g079300, Medtr2g436650, Medtr1g102570, Medtr6g092700, Medtr5g037610, Medtr1g046580, Medtr2g021040, Medtr6g486155, Medtr2g101430, Medtr2g073090, Medtr5g026500, Medtr4g071220, Medtr1g071270, Medtr4g118660, Medtr5g007660, Medtr2g079740, Medtr8g009160, Medtr7g106990, Medtr6g004090, Medtr2g105660, Medtr7g065200,
Medtr4g021835, Medtr7g021130, Medtr3g080500, Medtr4g108210, Medtr0061s0110, Medtr8g060960, Medtr8g028900, Medtr2g038410, Medtr2g438760, Medtr7g033700, Medtr7g047270, Medtr6g086330, Medtr5g068210, Medtr1g029280, Medtr2g007650, Medtr3g032170, Medtr7g033910, Medtr0256s0080, Medtr4g045673, Medtr1g101690, Medtr3g023560, Medtr3g103180, Medtr2g088955, Medtr4g031500, Medtr6g078860,
Medtr3g102340, Medtr6g023910, Medtr3g062150, Medtr8g103065, Medtr5g030700, Medtr1g079340, Medtr6g084160, Medtr6g044320, Medtr0027s0140, Medtr2g040160, Medtr2g036600, Medtr5g076680, Medtr2g044170, Medtr4g112610, Medtr8g073110, Medtr3g033390, Medtr8g028750, Medtr4g089145, Medtr8g009560, Medtr1g059640, Medtr5g092540, Medtr8g442530, Medtr1g069280, Medtr8g096400, Medtr6g016435,
Medtr1g022165, Medtr4g114140, Medtr8g033010, Medtr4g098970, Medtr3g064880, Medtr5g023750, Medtr8g079840, Medtr1g050505, Medtr4g132730, Medtr4g114050, Medtr3g056675, Medtr1g114220, Medtr3g456070, Medtr7g111520, Medtr1g023530, Medtr0864s0020, Medtr3g106920, Medtr5g006730, Medtr5g093220, Medtr3g086760, Medtr7g033120, Medtr4g025970, Medtr1g016235, Medtr3g052180, Medtr5g076080,
Medtr5g022770, Medtr8g446830, Medtr3g008820, Medtr1g029450, Medtr2g012840, Medtr8g019470, Medtr3g045850, Medtr4g007070, Medtr1g031520, Medtr7g108610, Medtr1g109630, Medtr7g108400, Medtr4g049730, Medtr6g091930, Medtr6g009010, Medtr5g010110, Medtr5g007030, Medtr3g014560, Medtr2g085015, Medtr0064s0140, Medtr3g011390, Medtr6g082620, Medtr3g117825, Medtr2g068730, Medtr5g079950,
Medtr3g435530, Medtr2g084715, Medtr1g052505, Medtr7g079600, Medtr6g088345, Medtr5g055060, Medtr5g092100, Medtr5g085850, Medtr7g023780, Medtr1g050935, Medtr8g090000, Medtr2g012830, Medtr4g087250, Medtr7g086790, Medtr3g006370, Medtr7g101220, Medtr4g083490, Medtr1g068950, Medtr6g044010, Medtr7g099330, Medtr4g051568, Medtr5g015670, Medtr7g034735, Medtr2g077055, Medtr7g033240,
Medtr1g086540, Medtr7g020840, Medtr2g039545, Medtr7g062920, Medtr4g046870, Medtr3g103010, Medtr7g112320, Medtr3g078580, Medtr8g039080, Medtr5g012030, Medtr3g109430, Medtr2g028480, Medtr7g114210, Medtr4g129250, Medtr7g096690, Medtr7g117745, Medtr5g023640, Medtr5g017490, Medtr3g463760, Medtr3g022210, Medtr3g461450, Medtr8g063190, Medtr4g046673, Medtr5g079810, Medtr3g073340,
Medtr2g015810, Medtr5g095280, Medtr2g437560, Medtr5g096680, Medtr1g073520, Medtr7g017700, Medtr4g009090, Medtr5g082620, Medtr5g058920, Medtr1g069900, Medtr3g033010, Medtr1g026078, Medtr8g469230, Medtr4g011810, Medtr2g036910, Medtr5g076090, Medtr6g087700, Medtr3g466330, Medtr1g042750, Medtr7g096890, Medtr5g085313, Medtr5g099010, Medtr0029s0090, Medtr6g021840, Medtr8g095540,
Medtr4g123995, Medtr1g028310, Medtr4g036080, Medtr1g090937, Medtr6g078470
